Organism: Anser cygnoides. Proteins placed by automatic annotation (unreviewed entries).

Member: molybdopterin synthase sulfurtransferase (EC 2.8.1.11); molybdopterin-synthase adenylyltransferase (EC 2.7.7.80). Genes: MOCS3 (A0A8B9EKI9)
  [molybdopterin-synthase sulfur-carrier protein]-C-terminal Gly-Gly-AMP + S-sulfanyl-L-cysteinyl-[cysteine desulfurase] + AH2 = [molybdopterin-synthase sulfur-carrier protein]-C-terminal-Gly-aminoethanethioate + L-cysteinyl-[cysteine desulfurase] + A + AMP + 2 H(+) [RHEA:48612]
  [molybdopterin-synthase sulfur-carrier protein]-C-terminal Gly-Gly + ATP + H(+) = [molybdopterin-synthase sulfur-carrier protein]-C-terminal Gly-Gly-AMP + diphosphate [RHEA:43616]
Member: tRNA carboxymethyluridine synthase (EC 2.3.1.311). Genes: ENSACDG00005003299.1 (A0A8B9DAI8)
  uridine(34) in tRNA + acetyl-CoA + S-adenosyl-L-methionine + H2O = 5-(carboxymethyl)uridine(34) in tRNA + 5'-deoxyadenosine + L-methionine + CoA + 2 H(+) [RHEA:61020]
Other members. Genes: ENSACDG00005004562.1 (A0A8B9DEF4), ELP1 (A0A8B9E310), ENSACDG00005013185.1 (A0A8B9E8Q7), URM1 (A0A8B9EIP2), CTU2 (A0A8B9IF64), ENSACDG00005009904.1 (A0A8B9IJQ2)

Pathway: 5-methoxycarbonylmethyl-2-thiouridine-tRNA biosynthesis (trna modification) in Anser cygnoides.
